TRNA-queuosine biosynthesis in Candidatus Desulfovibrio trichonymphae

Class: tRNA modification. Proteins placed by automatic annotation (unreviewed entries).

Member: preQ1 synthase (EC 1.7.1.13). Genes: queF (RSDT_0146, A0A1J1DP96)
  7-aminomethyl-7-carbaguanine + 2 NADP(+) = 7-cyano-7-carbaguanine + 2 NADPH + 3 H(+) [RHEA:13409]
Member: tRNA-guanosine(34) preQ1 transglycosylase (EC 2.4.2.29). Genes: tgt (RSDT_1063, A0A1J1DRT4)
  7-aminomethyl-7-carbaguanine + guanosine(34) in tRNA = 7-aminomethyl-7-carbaguanosine(34) in tRNA + guanine [RHEA:24104]
Member: S-adenosylmethionine:tRNA ribosyltransferase-isomerase (EC 2.4.99.17). Genes: queA (RSDT_0859, A0A1J1E390)
  7-aminomethyl-7-carbaguanosine(34) in tRNA + S-adenosyl-L-methionine = epoxyqueuosine(34) in tRNA + adenine + L-methionine + 2 H(+) [RHEA:32155]
Member: epoxyqueuosine reductase (EC 1.17.99.6). Genes: queH (RSDT_0716, A0A1J1DWI2)
  epoxyqueuosine(34) in tRNA + AH2 = queuosine(34) in tRNA + A + H2O [RHEA:32159]
